MapMan bin: Secondary metabolism > phenolics > flavonoid biosynthesis > chalcones
Species: Ananas comosus
Database: MapMan bin assignment (PLAZA 5.0)
Identifier: 9.2.2.2
Parent bin: Secondary metabolism > phenolics > flavonoid biosynthesis
Child terms with annotated genes: Secondary metabolism > phenolics > flavonoid biosynthesis > chalcones > chalcone synthase activity (1)

Secondary metabolism > phenolics > flavonoid biosynthesis > chalcones > chalcone synthase activity (1):
LOC109723431
